L-phenylalanine biosynthesis in Extibacter muris

Class: Amino-acid biosynthesis. Proteins placed by automatic annotation (unreviewed entries).

Sub-pathway: phenylpyruvate from prephenate
Step 1 of 1: prephenate dehydratase (EC 4.2.1.51); chorismate mutase (EC 5.4.99.5). Genes: E1963_02605 (A0A4V2WST7)
  prephenate + H(+) = 3-phenylpyruvate + CO2 + H2O [RHEA:21648]
  chorismate = prephenate [RHEA:13897]
